urate conversion to allantoin I

Organism: Ananas comosus
Source: PineappleCyc enzyme list, placed on PMN pathways by enzyme name (computationally predicted pathway/genome database)

Identifier: PWY-5691
Pathway class: Urate Degradation
Linked pathways: (S)-(+)-allantoin -> Allantoin Degradation
Evidence in the reference record: computational, experimental
References: PMID 1998721

Summary (from the reference record of this pathway):
The purine degradation pathway plays an important role in nitrogen metabolism in most organisms. The final product of de novo purine biosynthesis, IMP, is degraded through sequential enzymatic steps into urate, which contains a high level of nitrogen [PMID 11891236] (see purine nucleotides degradation I (plants)). In most organisms, including some bacteria, plants, and certain animals, urate is metabolized via a common pathway, producing the stereospecific form (S)-(+)-allantoin as the final product [PMID 16317038]. Some organisms that are not able to degrade urate include humans, apes, birds and reptiles [PMID 16462750]. It has previously been thought that allantoin is formed from urate in a single step, catalyzed by sepiapterin reductase. However, it is now established that the process involves three different enzymes [PMID 16462750]. In the first step of the pathway factor-independent urate hydroxylase catalyzes the conversion of urate to 5-hydroxyisourate. 5-hydroxyisourate is relatively unstable, and indeed decomposes in vitro to yield allantoin. However, this spontaneous reaction is unlikely to be physiologically relevant, because spontaneous decomposition yields racemic allantoin, while organisms contain mostly the (S)-(+)-allantoin enantiomer. An enzyme that catalyzes the hydrolysis of the N1-C6 bond of 5-hydroxyisourate, forming 2-oxo-4-hydroxy-4-carboxy-5-ureidoimidazoline, has been discovered and isolated from Glycine max [PMID 10567345]. An enzyme that catalyzes the decarboxylation of 2-oxo-4-hydroxy-4-carboxy-5-ureidoimidazoline to (S)-(+)-allantoin was first discovered in mouse [PMID 16462750] and later purified from Arabidopsis thaliana col[PMID 20167108, 20511299] and Bacillus subtilis [PMID 17567580]. This pathway is part of various metaboilc processes, including both degradative pathways, such as the degradation of purines to glyoxylate and urea or ammonia, and biosynthetic pathways, such as the plant biosynthesis of ureides, which is part of the mechanism used by tropical legumes to trasport the nitrogen fixed by their bacterial symbionts in the root nodules to the rest of the plant (see ureide biosynthesis).

Reactions in order:
1. urate + dioxygen + H2O => (S)-5-hydroxyisourate + hydrogen peroxide (EC 1.7.3.3; URATE-OXIDASE-RXN)
   enzyme: urate hydroxylase, encoded by Aco026678, Aco028575
2. (S)-5-hydroxyisourate + H2O => (S)-2-oxo-4-hydroxy-4-carboxy-5-ureidoimidazoline + H+ (EC 3.5.2.17; 3.5.2.17-RXN)
   enzyme: 5-hydroxyisourate hydrolase, encoded by Aco012926
3. H+ + (S)-2-oxo-4-hydroxy-4-carboxy-5-ureidoimidazoline => (S)-(+)-allantoin + CO2 (EC 4.1.1.97; RXN-6201)
   enzyme: 5-hydroxy-2-oxo-4-ureido-2,5-dihydro-1H imidazole-5-carboxylate decarboxylase, encoded by Aco012926

Genes (3): Aco026678, Aco028575, Aco012926
